FMN biosynthesis in Halalkalibacter nanhaiisediminis

Class: Cofactor biosynthesis. Proteins placed by automatic annotation (unreviewed entries).

Sub-pathway: FMN from riboflavin (ATP route)
Step 1 of 1: riboflavin kinase (EC 2.7.1.26); FAD synthase (EC 2.7.7.2). Genes: IQ10_02752 (A0A562QEL8)
  riboflavin + ATP = FMN + ADP + H(+) [RHEA:14357]
  FMN + ATP + H(+) = FAD + diphosphate [RHEA:17237]
